AGORA2 Rhizobium giardinii bv giardinii H152: Fructose and mannose metabolism
Organism: Rhizobium giardinii bv giardinii H152
15 reactions and 15 genes.

1. D-Fructose 1-Phosphate D-Glyceraldehyde-3-Phosphate-Lyase (FBA2), EC 4.1.2.13
   D-Fructose 1-phosphate ⇌ Dihydroxyacetone phosphate + D-Glyceraldehyde  (cytosol)
   Genes: A3AY_RS0127190 or A3AY_RS0125260
   Rhea 30854; KEGG R02568; MetaNetX MNXR99460

2. Rhamnulose-1-phosphate aldolase (RMPA), EC 4.1.2.19
   L-Rhamnulose 1-phosphate ⇌ Dihydroxyacetone phosphate + (S)-lactaldehyde  (cytosol)
   Genes: A3AY_RS0102700 and A3AY_RS0102700
   MetaNetX MNXR84117

3. Hexokinase (D-Mannose:ATP) (HEX4), EC 2.7.1.1, 2.7.1.7
   ATP + D-Mannose → ADP + H+ + D-Mannose 6-phosphate  (cytosol)
   Rhea 11031; KEGG R01326; MetaNetX MNXR95795

4. Mannose-6-Phosphate Isomerase (MAN6PI), EC 5.3.1.8
   D-Mannose 6-phosphate ⇌ D-Fructose 6-phosphate  (cytosol)
   Genes: A3AY_RS0124060
   KEGG R01819; MetaNetX MNXR101382

5. D-Fructose-6-phosphate D-erythrose-4-phosphate-lyase (F6PE4PL), EC 4.1.2.22
   D-Fructose 6-phosphate + phosphate → Acetyl phosphate + D-Erythrose 4-phosphate + H2O  (cytosol)
   Genes: A3AY_RS0111485
   MetaNetX MNXR84793

6. Phosphomannomutase (PMANM), EC 5.4.2.8
   D-Mannose 1-phosphate ⇌ D-Mannose 6-phosphate  (cytosol)
   Genes: A3AY_RS0100440
   Rhea 11143; KEGG R01818; MetaNetX MNXR101729

7. Mannose-1-Phosphate Guanylyltransferase (GDP) (MAN1PT2), EC 2.7.7.22
   GDP + H+ + D-Mannose 1-phosphate → GDP-alpha-D-mannose(2-) + phosphate  (cytosol)
   Genes: A3AY_RS0126255
   Rhea 12908; KEGG R00883; MetaNetX MNXR101376

8. GDP-D-mannose:NAD+ 6-oxidoreductase (ALGD), EC 1.1.1.132
   GDP-alpha-D-mannose(2-) + H2O + 2 NAD+ ⇌ GDP-D-mannuronate + 3 H+ + 2 NADH  (cytosol)
   Genes: A3AY_RS0131530
   MetaNetX MNXR6837

9. Alpha-galactosidase (EC 3.2.1.22) (MANA4)
   H2O + mannotriose (beta-1,4) ⇌ D-Galactose + Melibiose  (cytosol)
   Genes: A3AY_RS0125410 or A3AY_RS0125385
   MetaNetX MNXR79744

10. D-mannitol dehydrogenase (MANAD_D), EC 1.1.1.67, 1.1.1.11
   D-Mannitol + NAD+ ⇌ D-Fructose + H+ + NADH  (cytosol)
   Genes: A3AY_RS0116585
   MetaNetX MNXR79224

11. Hexokinase (D-Fructose:ATP) (HEX7), EC 2.7.1.1, 2.7.1.4
   ATP + D-Fructose → ADP + D-Fructose 6-phosphate + H+  (cytosol)
   KEGG R00867; MetaNetX MNXR100614

12. xylose isomerase (XYLI2), EC 5.3.1.5
   D-glucose ⇌ D-Fructose  (cytosol)
   Genes: A3AY_RS0122855
   MetaNetX MNXR93649

13. L-rhamnose isomerase (RMI), EC 5.3.1.14
   L-Rhamnose ⇌ L-Rhamnulose  (cytosol)
   MetaNetX MNXR4630

14. rhamnulokinase (RMK), EC 2.7.1.5
   ATP + L-Rhamnulose → ADP + H+ + L-Rhamnulose 1-phosphate  (cytosol)
   MetaNetX MNXR4631

15. D-Sorbitol Dehydrogenase (D-Fructose Producing) (SBTD_D2), EC 1.1.1.14, 1.1.1.15
   NAD+ + D-glucitol → D-Fructose + H+ + NADH  (cytosol)
   Genes: A3AY_RS0118475 or A3AY_RS0116580 or A3AY_RS0117690
   KEGG R00875; MetaNetX MNXR104283